Pathway: Glycosphingolipid biosynthesis - lacto and neolacto series - Apteryx mantelli mantelli (North Island brown kiwi)
KEGG pathway aam00601
Organism: Apteryx mantelli mantelli (North Island brown kiwi) (Eukaryotes > Animals > Birds > Palaeognathae)
Derived from the reference map by orthology, which does not show that the pathway is active here.
Class: Metabolism > Glycan biosynthesis and metabolism

[Glycosphingolipid biosynthesis, lacto-series, LacCer => Lc4Cer (module M00070, complete in this genome)]
Step 1: Lactosylceramide => Lc3Cer. UDP-N-acetyl-D-glucosamine + Lactosylceramide <=> UDP + Lc3Cer (R05971, EC 2.4.1.206). Catalysed by beta-1,3-N-acetylglucosaminyltransferase 5: B3GNT5 (106482228), 106490128.
Step 2: Lc3Cer => Lc4Cer. UDP-D-galactose + Lc3Cer <=> UDP + Lc4Cer (R06006, EC 2.4.1.86). Catalysed by beta-1,3-galactosyltransferase 5: B3GALT5 (106494902); beta-1,3-galactosyltransferase 1: B3GALT1 (106499290); beta-1,3-galactosyltransferase 2: 106492232, 106492233, B3GALT2 (106499716).

[Further reactions]
  Lc3Cer => Paragloboside. UDP-D-galactose + Lc3Cer <=> UDP + Paragloboside (R05977, EC 2.4.1.275, 2.4.1.-). Catalysed by beta-1,4-galactosyltransferase 1: B4GALT1 (106486901); beta-1,4-galactosyltransferase 2: B4GALT2 (106484931); beta-1,4-galactosyltransferase 3: B4GALT3 (106500494), 106490693; beta-1,4-galactosyltransferase 4: B4GALT4 (106490705).
  Lc4Cer => 3'-isoLM1. CMP-N-acetylneuraminate + Lc4Cer <=> CMP + 3'-isoLM1 (R06153, EC 2.4.3.6). Catalysed by N-acetyllactosaminide alpha-2,3-sialyltransferase (sialyltransferase 6): ST3GAL3 (106484925); beta-galactoside alpha-2,3-sialyltransferase (sialyltransferase 4C): 106496613.
  3'-isoLM1 => Fuc-3'-isoLM1. GDP-L-fucose + 3'-isoLM1 <=> GDP + Fuc-3'-isoLM1 (R06165, EC 2.4.1.65). Catalysed by galactoside 3(4)-fucosyltransferase 3: 106492204.
  Lc4Cer => Fuc-Lc4Cer. GDP-L-fucose + Lc4Cer <=> GDP + Fuc-Lc4Cer (R06155, EC 2.4.1.65). Catalysed by galactoside 3(4)-fucosyltransferase 3: 106492204.
  IV2Fuc-Lc4Cer => IV2Fuc,III4Fuc-Lc4Cer. GDP-L-fucose + IV2Fuc-Lc4Cer <=> GDP + IV2Fuc,III4Fuc-Lc4Cer (R06163, EC 2.4.1.65). Catalysed by galactoside 3(4)-fucosyltransferase 3: 106492204.
  IV2Fuc-Lc4Cer => Type IA glycolipid. UDP-N-acetyl-D-galactosamine + IV2Fuc-Lc4Cer <=> UDP + Type IA glycolipid (R06167, EC 2.4.1.40). Catalysed by histo-blood group ABO system transferase: 106488041.
  Type IA glycolipid => ALeb glycolipid. GDP-L-fucose + Type IA glycolipid <=> GDP + ALeb glycolipid (R06162, EC 2.4.1.65). Catalysed by galactoside 3(4)-fucosyltransferase 3: 106492204.
  IV2Fuc-Lc4Cer => Type IB glycolipid. UDP-D-galactose + IV2Fuc-Lc4Cer <=> UDP + Type IB glycolipid (R06168, EC 2.4.1.37). Catalysed by histo-blood group ABO system transferase: 106488041.
  Type IB glycolipid => BLeb glycolipid. GDP-L-fucose + Type IB glycolipid <=> GDP + BLeb glycolipid (R06164, EC 2.4.1.65). Catalysed by galactoside 3(4)-fucosyltransferase 3: 106492204.
  Paragloboside => nLc5Cer. UDP-N-acetyl-D-glucosamine + Paragloboside <=> UDP + nLc5Cer (R05975, EC 2.4.1.149). Catalysed by N-acetyllactosaminide beta-1,3-N-acetylglucosaminyltransferase: B3GNT2 (106499878); beta-1,3-N-acetylglucosaminyltransferase 3: 106486607; beta-1,3-N-acetylglucosaminyltransferase 4: B3GNT4 (106495676).
  nLc5Cer => nLc6Cer. UDP-D-galactose + nLc5Cer <=> UDP + nLc6Cer (R06033, EC 2.4.1.-). Catalysed by beta-1,4-galactosyltransferase 1: B4GALT1; beta-1,4-galactosyltransferase 3: B4GALT3, 106490693; beta-1,4-galactosyltransferase 4: B4GALT4.
  nLc6Cer => nLc7Cer. UDP-N-acetyl-D-glucosamine + nLc6Cer <=> UDP + nLc7Cer (R05974, EC 2.4.1.149). Catalysed by N-acetyllactosaminide beta-1,3-N-acetylglucosaminyltransferase: B3GNT2; beta-1,3-N-acetylglucosaminyltransferase 3: 106486607.
  VI2Fuc-nLc6 => (Gal)3 (Glc)1 (GlcNAc)2 (LFuc)2 (Cer)1. GDP-L-fucose + VI2Fuc-nLc6 <=> GDP + G00081 (R06076, EC 2.4.1.152, 2.4.1.65). Catalysed by galactoside 3(4)-fucosyltransferase 3: 106492204; 4-galactosyl-N-acetylglucosaminide 3-alpha-L-fucosyltransferase: FUT9 (106489650); galactoside alpha-1,3-fucosyltransferase 4: FUT4 (106495548).
  (Gal)3 (Glc)1 (GlcNAc)2 (LFuc)2 (Cer)1 => Trifucosyl Lewis y. GDP-L-fucose + G00081 <=> GDP + Trifucosyl Lewis y (R06227, EC 2.4.1.152, 2.4.1.65, 2.4.1.-). Catalysed by galactoside 3(4)-fucosyltransferase 3: 106492204; 4-galactosyl-N-acetylglucosaminide 3-alpha-L-fucosyltransferase: FUT9; galactoside alpha-1,3-fucosyltransferase 4: FUT4.
  VI2Fuc-nLc6 => (Gal)4 (Glc)1 (GlcNAc)2 (LFuc)1 (Cer)1. UDP-D-galactose + VI2Fuc-nLc6 <=> UDP + G00083 (R06190, EC 2.4.1.37). Catalysed by histo-blood group ABO system transferase: 106488041.
  VI2Fuc-nLc6 => (Gal)3 (GalNAc)1 (Glc)1 (GlcNAc)2 (LFuc)1 (Cer)1. UDP-N-acetyl-D-galactosamine + VI2Fuc-nLc6 <=> UDP + G00072 (R06193, EC 2.4.1.40). Catalysed by histo-blood group ABO system transferase: 106488041.
  nLc6Cer => VI3NeuAc-nLc6Cer. CMP-N-acetylneuraminate + nLc6Cer <=> CMP + VI3NeuAc-nLc6Cer (R06037, EC 2.4.3.6). Catalysed by N-acetyllactosaminide alpha-2,3-sialyltransferase (sialyltransferase 10): ST3GAL6 (106490642).
  nLc6Cer => V3Fuc-nLc6Cer. GDP-L-fucose + nLc6Cer <=> GDP + V3Fuc-nLc6Cer (R06038, EC 2.4.1.152, 2.4.1.65, 2.4.1.-). Catalysed by galactoside 3(4)-fucosyltransferase 3: 106492204; 4-galactosyl-N-acetylglucosaminide 3-alpha-L-fucosyltransferase: FUT9; galactoside alpha-1,3-fucosyltransferase 4: FUT4.
  V3Fuc-nLc6Cer => V3Fuc,III3Fuc-nLc6Cer. GDP-L-fucose + V3Fuc-nLc6Cer <=> GDP + V3Fuc,III3Fuc-nLc6Cer (R06221, EC 2.4.1.152, 2.4.1.65, 2.4.1.-). Catalysed by galactoside 3(4)-fucosyltransferase 3: 106492204; 4-galactosyl-N-acetylglucosaminide 3-alpha-L-fucosyltransferase: FUT9; galactoside alpha-1,3-fucosyltransferase 4: FUT4.
  nLc6Cer => (Gal)3 (Glc)1 (GlcNAc)3 (Cer)1. UDP-N-acetyl-D-glucosamine + nLc6Cer <=> UDP + G00077 (R06189, EC 2.4.1.150). Catalysed by N-acetyllactosaminide beta-1,6-N-acetylglucosaminyltransferase: GCNT2 (106482558).
  nLc6Cer => III3Fuc-nLc6Cer. GDP-L-fucose + nLc6Cer <=> GDP + III3Fuc-nLc6Cer (R06230, EC 2.4.1.152, 2.4.1.65, 2.4.1.-). Catalysed by galactoside 3(4)-fucosyltransferase 3: 106492204; 4-galactosyl-N-acetylglucosaminide 3-alpha-L-fucosyltransferase: FUT9; galactoside alpha-1,3-fucosyltransferase 4: FUT4.
  Type II B antigen => III3,IV2Fuca,IV3Gala-nLc4-Cer. Type II B antigen + GDP-L-fucose <=> III3,IV2Fuca,IV3Gala-nLc4-Cer + GDP (R13174, EC 2.4.1.65). Catalysed by galactoside 3(4)-fucosyltransferase 3: 106492204.
  IV2Fuc-nLc4Cer => Type II B antigen. UDP-D-galactose + IV2Fuc-nLc4Cer <=> UDP + Type II B antigen (R06029, EC 2.4.1.37). Catalysed by histo-blood group ABO system transferase: 106488041.
  IV2Fuc-nLc4Cer => III3,IV2Fuc-nLc4Cer. GDP-L-fucose + IV2Fuc-nLc4Cer <=> GDP + III3,IV2Fuc-nLc4Cer (R06095, EC 2.4.1.152, 2.4.1.65, 2.4.1.-). Catalysed by galactoside 3(4)-fucosyltransferase 3: 106492204; 4-galactosyl-N-acetylglucosaminide 3-alpha-L-fucosyltransferase: FUT9; galactoside alpha-1,3-fucosyltransferase 4: FUT4.
  IV2Fuc-nLc4Cer => Type II A antigen. UDP-N-acetyl-D-galactosamine + IV2Fuc-nLc4Cer <=> UDP + Type II A antigen (R06187, EC 2.4.1.40). Catalysed by histo-blood group ABO system transferase: 106488041.
  Type II A antigen => III3,IV2Fuca,IV3GalNAca-nLc4-Cer. Type II A antigen + GDP-L-fucose <=> III3,IV2Fuca,IV3GalNAca-nLc4-Cer + GDP (R13173, EC 2.4.1.65). Catalysed by galactoside 3(4)-fucosyltransferase 3: 106492204.
  Paragloboside => III3Fuc-nLc4Cer. GDP-L-fucose + Paragloboside <=> GDP + III3Fuc-nLc4Cer (R06025, EC 2.4.1.152, 2.4.1.65, 2.4.1.-). Catalysed by galactoside 3(4)-fucosyltransferase 3: 106492204; 4-galactosyl-N-acetylglucosaminide 3-alpha-L-fucosyltransferase: FUT9; galactoside alpha-1,3-fucosyltransferase 4: FUT4.
  Paragloboside => Sialyl-3-paragloboside. CMP-N-acetylneuraminate + Paragloboside <=> CMP + Sialyl-3-paragloboside (R06026, EC 2.4.3.6). Catalysed by N-acetyllactosaminide alpha-2,3-sialyltransferase (sialyltransferase 10): ST3GAL6.
  Sialyl-3-paragloboside => 3',8'-LD1. CMP-N-acetylneuraminate + Sialyl-3-paragloboside <=> CMP + 3',8'-LD1 (R06032, EC 2.4.3.8). Catalysed by alpha-N-acetylneuraminate alpha-2,8-sialyltransferase (sialyltransferase 8A): ST8SIA1 (106488295).
  Sialyl-3-paragloboside => IV3NeuAc,III3Fuc-nLc4Cer. GDP-L-fucose + Sialyl-3-paragloboside <=> GDP + IV3NeuAc,III3Fuc-nLc4Cer (R06075, EC 2.4.1.65, 2.4.1.-). Catalysed by galactoside 3(4)-fucosyltransferase 3: 106492204; galactoside alpha-1,3-fucosyltransferase 4: FUT4; galactoside alpha-1,3-fucosyltransferase 7: FUT7 (106494249).
  Paragloboside => IV4Gala-nLc4-Cer. UDP-D-galactose + Paragloboside <=> UDP + IV4Gala-nLc4-Cer (R11375, EC 2.4.1.228). Catalysed by lactosylceramide 4-alpha-galactosyltransferase: 106488964, 106488984.
  Paragloboside => PX2. UDP-N-acetyl-D-galactosamine + Paragloboside <=> UDP + PX2 (R11378, EC 2.4.1.79). Catalysed by galactosylgalactosylglucosylceramide beta-D-acetylgalactosaminyltransferase: B3GALNT1 (106495105).
  Type IIIH glycolipid => Type IIIA glycolipid. UDP-N-acetyl-D-galactosamine + Type IIIH glycolipid <=> UDP + Type IIIA glycolipid (R06197, EC 2.4.1.40). Catalysed by histo-blood group ABO system transferase: 106488041.
  nLc8Cer => (Gal)4 (Glc)1 (GlcNAc)3 (LFuc)1 (Cer)1. GDP-L-fucose + nLc8Cer <=> GDP + G00084 (R06039, EC 2.4.1.152, 2.4.1.65, 2.4.1.-). Catalysed by galactoside 3(4)-fucosyltransferase 3: 106492204; 4-galactosyl-N-acetylglucosaminide 3-alpha-L-fucosyltransferase: FUT9; galactoside alpha-1,3-fucosyltransferase 4: FUT4.
  (Gal)4 (Glc)1 (GlcNAc)3 (LFuc)1 (Cer)1 => (Gal)4 (Glc)1 (GlcNAc)3 (LFuc)2 (Cer)1. GDP-L-fucose + G00084 <=> GDP + G00085 (R06222, EC 2.4.1.152, 2.4.1.65, 2.4.1.-). Catalysed by galactoside 3(4)-fucosyltransferase 3: 106492204; 4-galactosyl-N-acetylglucosaminide 3-alpha-L-fucosyltransferase: FUT9; galactoside alpha-1,3-fucosyltransferase 4: FUT4.
  (Gal)4 (Glc)1 (GlcNAc)3 (LFuc)2 (Cer)1 => (Gal)4 (Glc)1 (GlcNAc)3 (LFuc)3 (Cer)1. GDP-L-fucose + G00085 <=> GDP + G00086 (R06224, EC 2.4.1.152, 2.4.1.65, 2.4.1.-). Catalysed by galactoside 3(4)-fucosyltransferase 3: 106492204; 4-galactosyl-N-acetylglucosaminide 3-alpha-L-fucosyltransferase: FUT9; galactoside alpha-1,3-fucosyltransferase 4: FUT4.
  (Gal)4 (GalNAc)1 (Glc)1 (GlcNAc)2 (LFuc)2 (Cer)1 => Type IIIAb. UDP-N-acetyl-D-galactosamine + G00074 <=> UDP + Type IIIAb (R06191, EC 2.4.1.40). Catalysed by histo-blood group ABO system transferase: 106488041.

[Modules complete in this genome]
  Glycosphingolipid biosynthesis, lacto-series, LacCer => Lc4Cer (M00070)
  Glycosphingolipid biosynthesis, neolacto-series, LacCer => nLc4Cer (M00071)
